One subsystem of EMBL GEMs Rathayibacter toxicus WAC3373, a genome-scale metabolic model of Rathayibacter toxicus WAC3373: 15 reactions and 12 genes.
The model file names no subsystems; reactions are grouped by the subsystem or pathway that their identifiers have in BiGG, VMH, KEGG or MetaCyc, so a group may be only a fragment of its pathway.

- H+ + 2 Pyruvate => (S)-2-Acetolactate + CO2 in the cytosol. Acetolactate synthase (EC 2.2.1.6), encoded by (ilvN and AYW78_RS07630) or (ilvN and AYW78_RS09570).
- (R)-2,3-Dihydroxy-3-methylbutanoate + NADP+ <=> (S)-2-Acetolactate + H+ + NADPH in the cytosol. Ketol-acid reductoisomerase (2,3-dihydroxy-3-methylbutanoate) (EC 1.1.1.86), encoded by ilvC.
- (R)-2,3-Dihydroxy-3-methylbutanoate => 3-Methyl-2-oxobutanoate + H2O in the cytosol. Dihydroxy-acid dehydratase (2,3-dihydroxy-3-methylbutanoate) (EC 4.2.1.9), encoded by ilvD.
- 3-Methyl-2-oxobutanoate + Acetyl-CoA + H2O => 3-Carboxy-3-hydroxy-4-methylpentanoate + CoA + H+ in the cytosol. 2-isopropylmalate synthase (EC 2.3.3.13), encoded by leuA.
- 2-Isopropylmaleate + H2O <=> 3-Carboxy-3-hydroxy-4-methylpentanoate in the cytosol. 2-isopropylmalate hydratase (EC 4.2.1.33), encoded by leuD and leuC.
- 2-Oxoglutarate + L-Valine <=> 3-Methyl-2-oxobutanoate + L-Glutamate in the cytosol. Valine transaminase (EC 2.6.1.6), encoded by WP_027692298.1.
- 2-Oxoglutarate + L-Isoleucine <=> (S)-3-Methyl-2-oxopentanoate + L-Glutamate in the cytosol. Isoleucine transaminase (EC 2.6.1.42), encoded by WP_027692298.1.
- 2-Oxoglutarate + L-Leucine <=> 4-Methyl-2-oxopentanoate + L-Glutamate in the cytosol. Leucine transaminase (EC 2.6.1.67), encoded by WP_027692298.1.
- 3-Carboxy-2-hydroxy-4-methylpentanoate + NAD+ => 3-Carboxy-4-methyl-2-oxopentanoate + H+ + NADH in the cytosol. 3-isopropylmalate dehydrogenase (EC 1.1.1.85), encoded by AYW78_RS00645 or AYW78_RS07570.
- 3-Carboxy-4-methyl-2-oxopentanoate + H+ => 4-Methyl-2-oxopentanoate + CO2 in the cytosol. 2-Oxo-4-methyl-3-carboxypentanoate decarboxylation (EC 1.1.1.85), spontaneous (no gene).
- 3-Carboxy-2-hydroxy-4-methylpentanoate <=> 2-Isopropylmaleate + H2O in the cytosol. 3-isopropylmalate dehydratase (EC 4.2.1.33), encoded by leuD and leuC.
- L-Threonine => 2-Oxobutanoate + Ammonium in the cytosol. L-threonine deaminase (EC 4.3.1.19), encoded by ilvA.
- 2-Oxobutanoate + H+ + Pyruvate => (S)-2-Aceto-2-hydroxybutanoate + CO2 in the cytosol. 2-aceto-2-hydroxybutanoate synthase (EC 2.2.1.6), no gene assigned.
- (S)-2-Aceto-2-hydroxybutanoate + H+ + NADPH <=> (R)-2,3-Dihydroxy-3-methylpentanoate + NADP+ in the cytosol. Ketol-acid reductoisomerase (2-Acetolactate) (EC 1.1.1.86), encoded by ilvC.
- (R)-2,3-Dihydroxy-3-methylpentanoate => (S)-3-Methyl-2-oxopentanoate + H2O in the cytosol. Dihydroxy-acid dehydratase (2,3-dihydroxy-3-methylpentanoate) (EC 4.2.1.9), no gene assigned.

Genes: ilvN, AYW78_RS07630, AYW78_RS09570, ilvD, WP_027692298.1, AYW78_RS00645, AYW78_RS07570, leuD, leuC, leuA, ilvC, ilvA

Subsystem: Valine, leucine, and isoleucine metabolism